# Carbapenem biosynthesis - Metabacillus litoralis
KEGG pathway mlit00332
Organism: Metabacillus litoralis (Prokaryotes > Bacteria > Bacilli > Metabacillus)
Derived from the reference map by orthology, which does not show that the pathway is active here.
Class: Metabolism > Biosynthesis of other secondary metabolites

Carbapenems are broad-spectrum beta-lactam antibiotics, which are often considered as the antibiotics of last resort. A naturally occurring carbapenem, thienamycin, was first discovered in Streptomyces cattleya. This diagram shows how a simple carbapenem, carbapenem-3-carboxylate, is synthesized from malonyl-CoA and pyrroline-5-carboxylate. For structurally complex carbapenems, such as thienamycin, olivanic acid, epi-thienamycin and carbapenems of the OA-6129 group, uncertainty remains about the mechanism and timing for the inversion of the C-5 carbapenam bridgehead, the desaturation of the C-2/C-3 bond and the attachment of the C-2 and C-6 side chains.

Reactions:
* L-Glutamate => L-Glutamyl 5-phosphate. ATP + L-Glutamate <=> ADP + L-Glutamyl 5-phosphate (R00239, EC 2.7.2.11). Catalysed by glutamate 5-kinase: proB (KDJ21_023355), proB (KDJ21_024370).
* L-Glutamyl 5-phosphate => L-Glutamate 5-semialdehyde. L-Glutamate 5-semialdehyde + Orthophosphate + NADP+ <=> L-Glutamyl 5-phosphate + NADPH + H+ (R03313, EC 1.2.1.41). Catalysed by glutamate-5-semialdehyde dehydrogenase: KDJ21_023350, KDJ21_024365.
